MapMan bin: External stimuli response > light > red/far red light > substrate adaptor module of CUL4-DDB1 ubiquitin ligase complex
Species: Miscanthus sinensis
Database: MapMan bin assignment (PLAZA 5.0)
Identifier: 26.1.1.3
Parent bin: External stimuli response > light > red/far red light
Child terms with annotated genes: External stimuli response > light > red/far red light > substrate adaptor module of CUL4-DDB1 ubiquitin ligase complex > component COP1 (2); External stimuli response > light > red/far red light > substrate adaptor module of CUL4-DDB1 ubiquitin ligase complex > regulator component SPA (3)

External stimuli response > light > red/far red light > substrate adaptor module of CUL4-DDB1 ubiquitin ligase complex > component COP1 (2):
Misin07G506100, Misin08G295300

External stimuli response > light > red/far red light > substrate adaptor module of CUL4-DDB1 ubiquitin ligase complex > regulator component SPA (3):
Misin16G240100, Misin17G247800, Misin06G238000
